KBase model GCF_000014005.1: Thiamine metabolism
Organism: Candidatus Koribacter versatilis Ellin345
6 reactions and 4 genes.
The model file names no subsystems; reactions are grouped by the subsystem or pathway that their identifiers have in BiGG, VMH, KEGG or MetaCyc, so a group may be only a fragment of its pathway.

1. ATP:4-amino-5-hydroxymethyl-2-methylpyrimidine 5-phosphotransferase, EC 2.7.1.49
   ATP + Toxopyrimidine <-> ADP + H+ + 4-Amino-5-phosphomethyl-2-methylpyrimidine  (cytosol)
   Genes: ACID345_RS13350
   KEGG R03471

2. ATP:4-amino-2-methyl-5-phosphomethylpyrimidine phosphotransferase, EC 2.7.4.7
   ATP + H+ + 4-Amino-5-phosphomethyl-2-methylpyrimidine <-> ADP + 4-Amino-2-methyl-5-diphosphomethylpyrimidine  (cytosol)
   Genes: ACID345_RS13350
   KEGG R04509

3. 2-methyl-4-amino-5-hydroxymethylpyrimidine-diphosphate:4-methyl-5-(2-phosphoethyl)-thiazole 2-methyl-4-aminopyridine-5-methenyltransferase, EC 2.5.1.3
   4-Methyl-5--2-phosphoethyl-thiazole + 4-Amino-2-methyl-5-diphosphomethylpyrimidine <-> PPi + Thiamine phosphate  (cytosol)
   Genes: ACID345_RS16970
   KEGG R03223

4. ATP:thiamin-phosphate phosphotransferase, EC 2.7.4.16
   ATP + H+ + Thiamine phosphate <-> ADP + TPP  (cytosol)
   Genes: ACID345_RS24445
   KEGG R00617

5. glycine oxidase, EC 1.4.3.19
   Glycine -> 3 H+ + Iminoglycine  (cytosol)
   Genes: ACID345_RS08895
   KEGG R07463

6. 1-Deoxy-D-xylulose-5-phosphate pyruvate-lyase (carboxylating), EC 2.2.1.7
   Pyruvate + H+ + Glyceraldehyde3-phosphate -> CO2 + 1-deoxy-D-xylulose5-phosphate  (cytosol)
   KEGG R05636

Genes: ACID345_RS16970, ACID345_RS13350, ACID345_RS08895, ACID345_RS24445